Organism: Pisum sativum
Source: MapMan bin assignment (PLAZA 5.0)

Genes assigned to this bin (119):
Psat0s1035g0040, Psat0s1602g0040, Psat0s2044g0080, Psat0s219g0120, Psat0s283g0040, Psat0s323g0040, Psat0s3773g0040, Psat0s4127g0040, Psat0s5486g0080, Psat0s698g0080, Psat0s780g0040, Psat0s936g0120, Psat0ss2193g0040, Psat0ss8367g0280, Psat0ss9306g0040, Psat1g108920, Psat1g124720, Psat1g210920, Psat2g001240, Psat2g009280, Psat2g023640, Psat2g045480, Psat2g073800, Psat2g089440, Psat2g094800,
Psat2g113200, Psat2g128840, Psat2g173360, Psat2g173880, Psat2g177960, Psat3g017600, Psat3g023360, Psat3g027320, Psat3g044080, Psat3g049360, Psat3g049400, Psat3g080800, Psat3g086400, Psat3g087040, Psat3g088000, Psat3g136520, Psat3g138280, Psat3g165320, Psat3g184280, Psat3g194720, Psat4g011480, Psat4g048400, Psat4g062720, Psat4g070920, Psat4g072440,
Psat4g091880, Psat4g188200, Psat5g038120, Psat5g090360, Psat5g100480, Psat5g119480, Psat5g124000, Psat5g133800, Psat5g161200, Psat5g174720, Psat5g202560, Psat5g211760, Psat5g214360, Psat5g214400, Psat5g224200, Psat5g237280, Psat5g253120, Psat5g253200, Psat5g256840, Psat5g274000, Psat5g277680, Psat5g287080, Psat5g294040, Psat5g297840, Psat5g304680,
Psat6g003200, Psat6g016400, Psat6g021160, Psat6g021240, Psat6g050440, Psat6g057080, Psat6g057200, Psat6g058520, Psat6g068960, Psat6g069000, Psat6g069040, Psat6g076080, Psat6g097680, Psat6g108640, Psat6g118400, Psat6g124480, Psat6g134400, Psat6g134440, Psat6g137440, Psat6g149840, Psat6g172600, Psat6g178240, Psat6g181320, Psat6g185920, Psat6g197120,
Psat6g215280, Psat6g216640, Psat6g225800, Psat6g236320, Psat7g005440, Psat7g055080, Psat7g084520, Psat7g084640, Psat7g134240, Psat7g161080, Psat7g188080, Psat7g194320, Psat7g210520, Psat7g217280, Psat7g223800, Psat7g224080, Psat7g235080, Psat7g239240, Psat7g259800

MapMan bin: RNA biosynthesis > transcriptional regulation > transcription factor (C2H2-ZF)
Identifier: 15.5.15
Parent bin: RNA biosynthesis > transcriptional regulation
